AGORA2 Bacteroides uniformis ERR2230119, a genome-scale metabolic model of Bacteroides uniformis ERR2230119: subsystems with one or two reactions

1. 4-Nitrophenyl phosphate phosphohydrolase, EC 3.1.3.1, 3.1.3.2, 3.1.3.41
   4-nitrophenyl phosphate(2-) + Water → proton + hydrogenphosphate + 4-Hydroxynitrobenzene, p-Nitrophenol  (cytosol)
   Genes: ERR2230119.contigs.RAST.CDS.4234 or ERR2230119.contigs.RAST.CDS.2488 or ERR2230119.contigs.RAST.CDS.1029
Subsystem: Aminobenzoate degradation

1. 2 aminoethylphosphonate pyruvate transaminase, EC 2.6.1.37
   (2-Aminoethyl)phosphonate + Pyruvate → L-alanine + Phosphonoacetaldehyde  (cytosol)
   Genes: ERR2230119.contigs.RAST.CDS.2442
Subsystem: Phosphonate and phosphinate metabolism

1. Alanyl Aminopeptidase (Cys-Gly), EC 3.4.11.1, 3.4.11.2, 3.4.11.23, 3.4.13.-, 3.4.13.18
   L-cysteinylglycine + Water → L-cysteine + Glycine  (cytosol)
   Genes: (ERR2230119.contigs.RAST.CDS.414 or ERR2230119.contigs.RAST.CDS.3106) or (ERR2230119.contigs.RAST.CDS.971 or ERR2230119.contigs.RAST.CDS.1156) or ERR2230119.contigs.RAST.CDS.2673
2. Gamma-glutamyltransferase, EC 2.3.2.2
   L-cysteinylglycine + L-glutamate → Reduced glutathione + Water  (cytosol)
Subsystem: Glutathione metabolism

1. Aspartate 1-Decarboxylase, EC 4.1.1.11, 4.1.1.15
   L-aspartate + proton → beta-alanine + Carbon dioxide  (cytosol)
   Genes: ERR2230119.contigs.RAST.CDS.3764
Subsystem: Beta-alanine metabolism

1. Butyrate kinase, reversible, EC 2.7.2.7
   ATP + Butyrate ⇌ ADP + Butanoyl phosphate  (cytosol)
   Genes: ERR2230119.contigs.RAST.CDS.4080
2. Phosphate butyryltransferase (EC 2.3.1.19)
   Butanoyl-CoA + hydrogenphosphate ⇌ Butanoyl phosphate + Coenzyme A  (cytosol)
   Genes: ERR2230119.contigs.RAST.CDS.4079
Subsystem: Butanoate metabolism

1. 4-carboxymuconolactone decarboxylase, EC 4.1.1.44
   2-Carboxy-2,5-dihydro-5-oxofuran-2-acetate + proton → 5-Oxo-4,5-dihydrofuran-2-acetate + Carbon dioxide  (cytosol)
   Genes: ERR2230119.contigs.RAST.CDS.2967
Subsystem: Benzoate degradation

1. Glucose-1-Phosphate Thymidylyltransferase, EC 2.7.7.24
   dTTP + D-Glucose 1-phosphate + proton → dTDP-glucose(2-) + Diphosphate  (cytosol)
   Genes: ERR2230119.contigs.RAST.CDS.2667
2. DTDPglucose 4, 6-Dehydratase, EC 4.2.1.46
   dTDP-glucose(2-) → dTDP-4-dehydro-6-deoxy-alpha-D-glucose(2-) + Water  (cytosol)
   Genes: ERR2230119.contigs.RAST.CDS.2666
Subsystem: Nucleotide sugar metabolism

1. Glutamyl-tRNA synthetase, EC 6.1.1.17
   ATP + L-glutamate + tRNA (Glu) → AMP + L-Glutamyl-tRNA(Glu) + Diphosphate  (cytosol)
   Genes: ERR2230119.contigs.RAST.CDS.456
Subsystem: tRNA Charging

1. GTP Cyclohydrolase I, EC 3.5.4.16
   GTP + Water → 7,8-dihydroneopterin 3-triphosphate(4-) + Formate + proton  (cytosol)
   Genes: ERR2230119.contigs.RAST.CDS.2867
Subsystem: Tetrahydrobiopterin metabolism

1. Carboxylic Acid Dissociation, EC 4.2.1.1
   Carbon dioxide + Water ⇌ proton + Bicarbonate  (cytosol)
   Genes: ERR2230119.contigs.RAST.CDS.2265
Subsystem: Miscellaneous

1. Isopentenyl-Diphosphate D-Isomerase, EC 5.3.3.2
   Isopentenyl diphosphate ⇌ Dimethylallyl diphosphate  (cytosol)
   Genes: ERR2230119.contigs.RAST.CDS.660 or ERR2230119.contigs.RAST.CDS.1046
Subsystem: Squalene and cholesterol synthesis

1. lacaldehyde reductase (S-propane-1,2-diol forming), EC 1.1.1.77
   proton + (S)-lactaldehyde + Nicotinamide adenine dinucleotide - reduced ⇌ (S)-propane-1,2-diol + Nicotinamide adenine dinucleotide  (cytosol)
   Genes: ERR2230119.contigs.RAST.CDS.4280
2. Phosphoglycolate Phosphatase, EC 3.1.3.18
   2-phosphonatoglycolate(3-) + Water → glycolate + hydrogenphosphate  (cytosol)
   Genes: ERR2230119.contigs.RAST.CDS.3774 or ERR2230119.contigs.RAST.CDS.657
Subsystem: Glyoxylate and dicarboxylate metabolism

1. phosphonoacetaldehyde hydrolase, EC 3.11.1.1
   Water + Phosphonoacetaldehyde → Acetaldehyde + hydrogenphosphate  (cytosol)
   Genes: ERR2230119.contigs.RAST.CDS.2443
Subsystem: Aminophosphonate metabolism

1. Inorganic Diphosphatase, EC 3.6.1.1
   Water + Diphosphate → proton + 2 hydrogenphosphate  (cytosol)
2. Inorganic Triphosphatase, EC 3.6.1.25
   Water + triphosphate(5-) → proton + hydrogenphosphate + Diphosphate  (cytosol)
Subsystem: Oxidative phosphorylation

1. NADPH protein-disulfide oxidoreductase
   Nicotinamide adenine dinucleotide phosphate + Protein dithiol ⇌ proton + Nicotinamide adenine dinucleotide phosphate - reduced + Protein disulfide  (cytosol)
   Genes: ERR2230119.contigs.RAST.CDS.2409
2. Peptide-methionine thioredoxin-disulfide S-oxidoreductase
   Water + Peptide-L-methionine + Oxidized thioredoxin ⇌ Peptide-L-methionine (R)-S-oxide + Reduced thioredoxin  (cytosol)
   Genes: ERR2230119.contigs.RAST.CDS.2757 or ERR2230119.contigs.RAST.CDS.2756
Subsystem: Others

1. Sulfate adenyltransferase, EC 2.7.7.4
   ATP + GTP + Water + sulfate → 5-adenylyl sulfate(2-) + GDP + hydrogenphosphate + Diphosphate  (cytosol)
   Genes: ERR2230119.contigs.RAST.CDS.1365 and ERR2230119.contigs.RAST.CDS.1363
2. Thioredoxin reductase (EC 1.8.1.9)
   proton + Nicotinamide adenine dinucleotide phosphate - reduced + Oxidized thioredoxin ⇌ Nicotinamide adenine dinucleotide phosphate + Reduced thioredoxin  (cytosol)
   Genes: ERR2230119.contigs.RAST.CDS.2518
Subsystem: Sulfur metabolism

1. Superoxide Dismutase, EC 1.15.1.1
   2 proton + 2 superoxide → Hydrogen peroxide + O2  (cytosol)
   Genes: ERR2230119.contigs.RAST.CDS.3091
2. hydrogen peroxide reductase (thioredoxin), EC 1.11.1.7
   Hydrogen peroxide + Reduced thioredoxin → 2 Water + Oxidized thioredoxin  (cytosol)
   Genes: ERR2230119.contigs.RAST.CDS.1474 or ERR2230119.contigs.RAST.CDS.86 or ERR2230119.contigs.RAST.CDS.338 or ERR2230119.contigs.RAST.CDS.1610
Subsystem: ROS detoxification